Dimethylallyl diphosphate biosynthesis in Polynucleobacter duraquae

Class: Isoprenoid biosynthesis. Proteins placed by automatic annotation (unreviewed entries).

Sub-pathway: dimethylallyl diphosphate from (2E)-4-hydroxy-3-methylbutenyl diphosphate
Step 1 of 1: 4-hydroxy-3-methylbut-2-enyl diphosphate reductase (EC 1.17.7.4). Genes: ispH (CL55_00017210, A0A0E3V1D3)
  isopentenyl diphosphate + 2 oxidized [2Fe-2S]-[ferredoxin] + H2O = (2E)-4-hydroxy-3-methylbut-2-enyl diphosphate + 2 reduced [2Fe-2S]-[ferredoxin] + 2 H(+) [RHEA:24488]
  dimethylallyl diphosphate + 2 oxidized [2Fe-2S]-[ferredoxin] + H2O = (2E)-4-hydroxy-3-methylbut-2-enyl diphosphate + 2 reduced [2Fe-2S]-[ferredoxin] + 2 H(+) [RHEA:24825]
Step 1 of 1: 4-hydroxy-3-methylbut-2-enyl diphosphate reductase (EC 1.17.7.4). Genes: ispH (CL55_00013300, A0A0E3V1Q0)
  dimethylallyl diphosphate + 2 oxidized [2Fe-2S]-[ferredoxin] + H2O = (2E)-4-hydroxy-3-methylbut-2-enyl diphosphate + 2 reduced [2Fe-2S]-[ferredoxin] + 2 H(+) [RHEA:24825]
  isopentenyl diphosphate + 2 oxidized [2Fe-2S]-[ferredoxin] + H2O = (2E)-4-hydroxy-3-methylbut-2-enyl diphosphate + 2 reduced [2Fe-2S]-[ferredoxin] + 2 H(+) [RHEA:24488]
